CTP biosynthesis via de novo pathway in Janthinobacterium agaricidamnosum NBRC 102515 = DSM 9628

Class: Pyrimidine metabolism. Proteins placed by automatic annotation (unreviewed entries).

Sub-pathway: UDP from UMP (UMPK route)
Step 1 of 1: UMP kinase (EC 2.7.4.22). Genes: pyrH (GJA_2799, W0V783)
  UMP + ATP = UDP + ADP [RHEA:24400]

Sub-pathway: CTP from UDP
Step 2 of 2: CTP synthase (glutamine hydrolyzing) (EC 6.3.4.2). Genes: pyrG (GJA_1344, W0V418)
  UTP + L-glutamine + ATP + H2O = CTP + L-glutamate + ADP + phosphate + 2 H(+) [RHEA:26426]
  L-glutamine + H2O = L-glutamate + NH4(+) [RHEA:15889]
  UTP + NH4(+) + ATP = CTP + ADP + phosphate + 2 H(+) [RHEA:16597]
